geranylgeranyl diphosphate biosynthesis

Organism: Zea mays CML52
Source: MaizeGDB_E2P2_CML52 E2P2 pathway table (computationally predicted pathway/genome database)

Steps:
1. (2E,6E)-farnesyl diphosphate + 3-methylbut-3-en-1-yl diphosphate => geranylgeranyl diphosphate + diphosphate (EC 2.5.1.29; FARNESYLTRANSTRANSFERASE-RXN)
   enzyme: geranylgeranyl diphosphate synthase, encoded by Zm00019ab104660, Zm00019ab146670, Zm00019ab176720, Zm00019ab239660, Zm00019ab284950, Zm00019ab313680, Zm00019ab321660, Zm00019ab330020, Zm00019ab348560, Zm00019ab433510

Genes (10): Zm00019ab104660, Zm00019ab146670, Zm00019ab176720, Zm00019ab239660, Zm00019ab284950, Zm00019ab313680, Zm00019ab321660, Zm00019ab330020, Zm00019ab348560, Zm00019ab433510

Identifier: PWY-5120
Synonyms: GGPP biosynthesis
Pathway class: Geranylgeranyl Diphosphate Biosynthesis
Linked pathways: (2E,6E)-farnesyl diphosphate -> trans, trans-farnesyl diphosphate biosynthesis
Evidence in the reference record: computational

Summary (from the reference record of this pathway):
General Information: Geranylgeranyl pyrophosphate (GGPP) is a crucial compound involved in the biosynthesis of a variety of terpenoids including chlorophylls, carotenoids, tocopherols, plastoquinones, and the plant hormones gibberellin and abscisic acid [PMID 12427975]. Moreover, GGPP is also used in posttranslational modifications of proteins (geranylgeranylation) which is important for membrane adhesion as well as the function of some proteins [PMID 11500541, 16183844]. In plants, GGPP is synthesized in two compartments at least: the cytosol and plastids. In both these compartments the formation of GGPP from isopentenyl pyrophosphate (IPP) and dimethylallyl pyrophosphate (DMAPP) is achieved through the same sequence of reactions, but the origin of the IPP and DMAPP differs. In the plastid, these compounds come from the methylerythritol phosphate pathway I whereas in the cytosol, they come from the mevalonate pathway I. The metabolic fate of GGPP also differs in the two compartments. Cytosolic GGPP is primarily used for protein geranylgeranylation whereas plastidic GGPP is used as an input into many important metabolic pathways [PMID 12427975].
